Archaeosine-tRNA biosynthesis in Methanobacterium formicicum DSM 3637

Class: tRNA modification. Proteins placed by automatic annotation (unreviewed entries).

Member: tRNA-guanine(15) transglycosylase (EC 2.4.2.48). Genes: tgtA (A994_03393, K2RUP8)
  guanosine(15) in tRNA + 7-cyano-7-carbaguanine = 7-cyano-7-carbaguanosine(15) in tRNA + guanine [RHEA:43164]
